Protein homeostasis > protein quality control > ER Quality Control (ERQC) machinery > BiP chaperone system > ERdj3B-BiP-SDF2 chaperone complex > co-chaperone component ERdj3a
Cenchrus purpureus, MapMan bin assignment (PLAZA 5.0)

Identifier: 19.1.1.2.1.2
Parent bin: Protein homeostasis > protein quality control > ER Quality Control (ERQC) machinery > BiP chaperone system > ERdj3B-BiP-SDF2 chaperone complex

Genes assigned to this bin (3):
- GWHGAORA064492
- GWHGAORA039235
- GWHGAORA042250
